One subsystem of EMBL GEMs Sulfurospirillum cavolei UCH003, a genome-scale metabolic model of Sulfurospirillum cavolei UCH003: 30 reactions and 19 genes.
The model file names no subsystems; reactions are grouped by the subsystem or pathway that their identifiers have in BiGG, VMH, KEGG or MetaCyc, so a group may be only a fragment of its pathway.

1. Adenosylmethionine decarboxylase, EC 4.1.1.50
   S-Adenosyl-L-methionine + H+ → S-Adenosylmethioninamine + CO2  (cytosol)

2. Spermidine synthase, EC 2.5.1.16
   S-Adenosylmethioninamine + Putrescine → 5-Methylthioadenosine + H+ + Spermidine  (cytosol)

3. Methylthioadenosine nucleosidase, EC 3.2.2.9
   5-Methylthioadenosine + H2O → 5-Methylthio-D-ribose + Adenine  (cytosol)
   Genes: WP_041962082.1

4. 5-methylthioribose kinase, EC 2.7.1.100
   5-Methylthio-D-ribose + ATP → ADP + H+ + 5-Methylthio-5-deoxy-D-ribose 1-phosphate  (cytosol)
   Genes: WP_060826379.1

5. 5-methylthioribose-1-phosphate isomerase, EC 5.3.1.23
   5-Methylthio-5-deoxy-D-ribose 1-phosphate ⇌ 5-Methylthio-5-deoxy-D-ribulose 1-phosphate  (cytosol)
   Genes: WP_060826379.1

6. 5-Methylthio-5-deoxy-D-ribulose 1-phosphate dehydratase, EC 4.2.1.109
   5-Methylthio-5-deoxy-D-ribulose 1-phosphate → H2O + 2,3-diketo-5-methylthio-1-phosphopentane  (cytosol)

7. 2 3 diketo 5 methylthio 1 phosphopentane degradation reaction
   3 H2O + 2,3-diketo-5-methylthio-1-phosphopentane → Formate + 6 H+ + Phosphate + 2-keto-4-methylthiobutyrate  (cytosol)

8. 2-keto-4-methylthiobutyrate transamination, EC 2.6.1.5, 2.6.1.57
   L-Glutamate + 2-keto-4-methylthiobutyrate → 2-Oxoglutarate + L-Methionine  (cytosol)

9. 4-aminobutyrate transaminase, EC 2.6.1.19
   4-Aminobutanoate + 2-Oxoglutarate → L-Glutamate + Succinic semialdehyde  (cytosol)

10. N-acetylglutamate synthase, EC 2.3.1.1
   Acetyl-CoA + L-Glutamate → N-Acetyl-L-glutamate + CoA + H+  (cytosol)
   Genes: WP_039675908.1 or WP_060825548.1

11. Acetylglutamate kinase, EC 2.7.2.8
   N-Acetyl-L-glutamate + ATP → N-Acetyl-L-glutamyl 5-phosphate + ADP  (cytosol)
   Genes: WP_039672651.1

12. N-acetyl-g-glutamyl-phosphate reductase, EC 1.2.1.38
   N-Acetyl-L-glutamate 5-semialdehyde + NADP+ + Phosphate ⇌ N-Acetyl-L-glutamyl 5-phosphate + H+ + NADPH  (cytosol)
   Genes: WP_060827001.1

13. Acetylornithine transaminase, EC 2.6.1.11
   N2-Acetyl-L-ornithine + 2-Oxoglutarate ⇌ N-Acetyl-L-glutamate 5-semialdehyde + L-Glutamate  (cytosol)
   Genes: WP_060826202.1

14. Glutamate 5-kinase, EC 2.7.2.11
   ATP + L-Glutamate → ADP + L-Glutamate 5-phosphate  (cytosol)
   Genes: WP_060826522.1

15. Glutamate-5-semialdehyde dehydrogenase, EC 1.2.1.41
   L-Glutamate 5-phosphate + H+ + NADPH → L-Glutamate 5-semialdehyde + NADP+ + Phosphate  (cytosol)
   Genes: WP_060825861.1

16. L-glutamate 5-semialdehyde dehydratase (spontaneous)
   L-Glutamate 5-semialdehyde → 1-Pyrroline-5-carboxylate + H+ + H2O  (cytosol)
   Genes: none (spontaneous)

17. 1-pyrroline-5-carboxylate dehydrogenase, EC 1.5.1.12
   1-Pyrroline-5-carboxylate + 2 H2O + NAD+ → L-Glutamate + H+ + NADH  (cytosol)
   Genes: WP_060826654.1

18. Pyrroline-5-carboxylate reductase, EC 1.5.1.2
   1-Pyrroline-5-carboxylate + 2 H+ + NADPH → NADP+ + L-Proline  (cytosol)
   Genes: WP_060825444.1

19. Proline dehydrogenase, EC 1.5.99.8
   FAD + L-Proline → 1-Pyrroline-5-carboxylate + FADH2 + H+  (cytosol)
   Genes: WP_060826654.1

20. Pyrroline-5-carboxylate reductase(nadh), EC 1.5.99.8
   1-Pyrroline-5-carboxylate + 2 H+ + NADH → NAD+ + L-Proline  (cytosol)
   Genes: WP_060825444.1

21. Succinate-semialdehyde dehydrogenase (NADP), EC 1.2.1.79
   H2O + NADP+ + Succinic semialdehyde → 2 H+ + NADPH + Succinate  (cytosol)
   Genes: WP_060826811.1

22. Ornithine transaminase, EC 2.6.1.13
   2-Oxoglutarate + Ornithine → L-Glutamate + L-Glutamate 5-semialdehyde  (cytosol)
   Genes: WP_060826202.1

23. Putrescine Transaminase, EC 2.6.1.82
   2-Oxoglutarate + Putrescine → 4-Aminobutanal + L-Glutamate  (cytosol)

24. Glutathionylspermidine synthetase, EC 6.3.1.8, 6.3.1.9
   ATP + Reduced glutathione + Spermidine → ADP + Glutathionylspermidine + H+ + Phosphate  (cytosol)
   Genes: WP_060826857.1

25. Glutathionylspermidine amidase, EC 3.5.1.-, 3.5.1.78
   Glutathionylspermidine + H2O → Reduced glutathione + Spermidine  (cytosol)
   Genes: WP_060826857.1

26. Carbamoyl-phosphate synthase (glutamine-hydrolysing), EC 6.3.5.5
   2 ATP + L-Glutamine + H2O + Bicarbonate → 2 ADP + Carbamoyl phosphate + L-Glutamate + 2 H+ + Phosphate  (cytosol)
   Genes: WP_060825281.1 and WP_060826784.1

27. Ornithine carbamoyltransferase, EC 2.1.3.3
   Carbamoyl phosphate + Ornithine ⇌ L-Citrulline + H+ + Phosphate  (cytosol)
   Genes: WP_060826611.1

28. Argininosuccinate synthase, EC 6.3.4.5
   L-Aspartate + ATP + L-Citrulline → AMP + N(omega)-(L-Arginino)succinate + H+ + Diphosphate  (cytosol)
   Genes: WP_060825933.1

29. Argininosuccinate lyase, EC 4.3.2.1
   N(omega)-(L-Arginino)succinate ⇌ L-Arginine + Fumarate  (cytosol)
   Genes: WP_060826980.1

30. Arginine decarboxylase, EC 4.1.1.19
   L-Arginine + H+ → Agmatine + CO2  (cytosol)
   Genes: WP_060825834.1

Genes: WP_039672651.1, WP_039675908.1, WP_060825548.1, WP_060826202.1, WP_060827001.1, WP_060825834.1, WP_060826980.1, WP_060825933.1, WP_060825281.1, WP_060826784.1, WP_060825861.1, WP_060826522.1, WP_060826857.1, WP_041962082.1, WP_060826379.1, WP_060826611.1, WP_060826654.1, WP_060825444.1, WP_060826811.1

Subsystem: Arginine and proline metabolism